L-valine biosynthesis in Bacteroides coprosuis DSM 18011

Class: Amino-acid biosynthesis. Proteins placed by automatic annotation (unreviewed entries).

Sub-pathway: L-valine from pyruvate
Step 1 of 4: acetolactate synthase (EC 2.2.1.6). Genes: Bcop_1651 (F3ZQX0), Bcop_1652 (F3ZQX1)
  2 pyruvate + H(+) = (2S)-2-acetolactate + CO2 [RHEA:25249]
Step 3 of 4: dihydroxy-acid dehydratase (EC 4.2.1.9). Genes: ilvD (Bcop_1653, F3ZQX2)
  (2R,3R)-2,3-dihydroxy-3-methylpentanoate = (S)-3-methyl-2-oxopentanoate + H2O [RHEA:27694]
  (2R)-2,3-dihydroxy-3-methylbutanoate = 3-methyl-2-oxobutanoate + H2O [RHEA:24809]
Step 4 of 4: branched-chain-amino-acid transaminase (EC 2.6.1.42). Genes: Bcop_0165 (F3ZPM5)
  L-isoleucine + 2-oxoglutarate = (S)-3-methyl-2-oxopentanoate + L-glutamate [RHEA:24801]
  L-valine + 2-oxoglutarate = 3-methyl-2-oxobutanoate + L-glutamate [RHEA:24813]
  L-leucine + 2-oxoglutarate = 4-methyl-2-oxopentanoate + L-glutamate [RHEA:18321]

Not placed at a step:
Other members. Genes: Bcop_1650 (F3ZQW9)
